ORUFI03G09090 targets
Oryza rufipogon, PlantRegMap

Method: promoter scan with the factor's binding motif, no further support

Genes with the motif in their promoter (207):
EPlORUG00000000545, EPlORUG00000000589, EPlORUG00000001574, EPlORUG00000002738, EPlORUG00000002779, EPlORUG00000002994, ORUFI01G01840, ORUFI01G01850, ORUFI01G02550, ORUFI01G04330, ORUFI01G04340, ORUFI01G05830, ORUFI01G08430, ORUFI01G10010, ORUFI01G11210, ORUFI01G13280, ORUFI01G15730, ORUFI01G18530, ORUFI01G22720, ORUFI01G24900, ORUFI01G24910, ORUFI01G27320, ORUFI01G29780, ORUFI01G33850, ORUFI01G34120,
ORUFI01G34860, ORUFI01G42970, ORUFI01G45230, ORUFI02G02740, ORUFI02G04810, ORUFI02G05570, ORUFI02G08100, ORUFI02G08870, ORUFI02G09560, ORUFI02G12250, ORUFI02G13150, ORUFI02G14900, ORUFI02G15420, ORUFI02G15670, ORUFI02G16910, ORUFI02G18010, ORUFI02G20960, ORUFI02G22490, ORUFI02G30980, ORUFI02G32520, ORUFI02G32530, ORUFI02G32780, ORUFI02G32900, ORUFI02G38410, ORUFI03G01690,
ORUFI03G04190, ORUFI03G10130, ORUFI03G15010, ORUFI03G15970, ORUFI03G16610, ORUFI03G21740, ORUFI03G25900, ORUFI03G30010, ORUFI03G30140, ORUFI03G30150, ORUFI03G30220, ORUFI03G32490, ORUFI03G33650, ORUFI03G36590, ORUFI03G36640, ORUFI03G36750, ORUFI03G40050, ORUFI03G40210, ORUFI04G00970, ORUFI04G02250, ORUFI04G04440, ORUFI04G07620, ORUFI04G09040, ORUFI04G10850, ORUFI04G11960,
ORUFI04G12400, ORUFI04G14900, ORUFI04G15030, ORUFI04G16450, ORUFI04G18020, ORUFI04G20290, ORUFI04G20300, ORUFI04G20680, ORUFI04G21510, ORUFI04G21520, ORUFI04G23280, ORUFI04G24960, ORUFI04G26850, ORUFI04G26870, ORUFI04G31430, ORUFI05G01850, ORUFI05G02000, ORUFI05G03030, ORUFI05G09000, ORUFI05G10220, ORUFI05G11590, ORUFI05G13500, ORUFI05G14290, ORUFI05G18050, ORUFI05G20040,
ORUFI05G21540, ORUFI05G22170, ORUFI05G22880, ORUFI05G23020, ORUFI05G25110, ORUFI05G26010, ORUFI05G26070, ORUFI05G28700, ORUFI05G28760, ORUFI05G30150, ORUFI06G02850, ORUFI06G04080, ORUFI06G08370, ORUFI06G08740, ORUFI06G09930, ORUFI06G12680, ORUFI06G13250, ORUFI06G13280, ORUFI06G13600, ORUFI06G14210, ORUFI06G18290, ORUFI06G20640, ORUFI06G21970, ORUFI06G23610, ORUFI06G26920,
ORUFI06G29380, ORUFI07G01270, ORUFI07G01620, ORUFI07G02230, ORUFI07G02710, ORUFI07G03910, ORUFI07G10700, ORUFI07G13560, ORUFI07G14760, ORUFI07G16810, ORUFI07G17790, ORUFI07G18540, ORUFI07G19740, ORUFI07G20940, ORUFI07G23100, ORUFI07G23440, ORUFI07G27650, ORUFI08G01920, ORUFI08G01980, ORUFI08G02620, ORUFI08G03370, ORUFI08G04150, ORUFI08G04600, ORUFI08G05730, ORUFI08G06520,
ORUFI08G09170, ORUFI08G09900, ORUFI08G13820, ORUFI08G14110, ORUFI08G15630, ORUFI08G15670, ORUFI08G20910, ORUFI08G22960, ORUFI08G23630, ORUFI09G06970, ORUFI09G07070, ORUFI09G10630, ORUFI09G10870, ORUFI09G12950, ORUFI09G15740, ORUFI09G15900, ORUFI09G15910, ORUFI09G16590, ORUFI09G17520, ORUFI09G20680, ORUFI09G21360, ORUFI10G01920, ORUFI10G04570, ORUFI10G05720, ORUFI10G09000,
ORUFI10G11200, ORUFI10G11260, ORUFI10G13630, ORUFI10G13780, ORUFI10G15390, ORUFI10G15750, ORUFI10G17740, ORUFI10G18480, ORUFI11G02840, ORUFI11G02860, ORUFI11G03250, ORUFI11G03920, ORUFI11G06420, ORUFI11G07560, ORUFI11G09700, ORUFI11G10270, ORUFI11G10380, ORUFI11G12160, ORUFI11G13150, ORUFI11G21910, ORUFI11G21970, ORUFI11G22610, ORUFI11G23480, ORUFI11G23610, ORUFI12G00240,
ORUFI12G03770, ORUFI12G08240, ORUFI12G12250, ORUFI12G16960, ORUFI12G17170, ORUFI12G19940, ORUFI12G20990
